A KEGG organism pathway
Organism: Allobrachymonas wangyanguii (Prokaryotes > Bacteria > Betaproteobacteria > Allobrachymonas)
Genes are placed on KEGG's reference pathway by orthology. The organism may not use every step.
Only part of this genome's gene assignments is listed here.

Reaction sequence 1 (genes listed for only part of it)
Step 1: 2-Oxoglutarate + Enzyme N6-(lipoyl)lysine => [Dihydrolipoyllysine-residue succinyltransferase] S-succinyldihydrolipoyllysine. Reaction R00621 then R03316 or R01700.
Step 2: [Dihydrolipoyllysine-residue succinyltransferase] S-succinyldihydrolipoyllysine <=> Succinyl-CoA + Enzyme N6-(dihydrolipoyl)lysine. Succinyl-CoA + Enzyme N6-(dihydrolipoyl)lysine <=> CoA + [Dihydrolipoyllysine-residue succinyltransferase] S-succinyldihydrolipoyllysine (R02570, EC 2.3.1.61). Catalysed by 2-oxoglutarate dehydrogenase E2 component (dihydrolipoamide succinyltransferase): odhB (ACI3EV_06435).
Step 3: Enzyme N6-(dihydrolipoyl)lysine <=> Enzyme N6-(lipoyl)lysine. Enzyme N6-(dihydrolipoyl)lysine + NAD+ <=> Enzyme N6-(lipoyl)lysine + NADH + H+ (R07618, EC 1.8.1.4). Catalysed by dihydrolipoyl dehydrogenase: lpdA (ACI3EV_06410), lpdA (ACI3EV_06445).
Step 4: Succinyl-CoA <=> Succinate. ATP + Succinate + CoA <=> ADP + Orthophosphate + Succinyl-CoA (R00405, EC 6.2.1.5). Catalysed by succinyl-CoA synthetase alpha subunit: sucD (ACI3EV_10785); succinyl-CoA synthetase beta subunit: sucC (ACI3EV_10790).
Step 5: Succinate <=> Fumarate. Quinone + Succinate <=> Hydroquinone + Fumarate (R02164, EC 1.3.5.1). Catalysed by succinate dehydrogenase flavoprotein subunit: sdhA (ACI3EV_09390); succinate dehydrogenase membrane anchor subunit: sdhD (ACI3EV_09385).
Step 6: Fumarate <=> (S)-Malate. (S)-Malate <=> Fumarate + H2O (R01082, EC 4.2.1.2). Catalysed by fumarate hydratase, class I: ACI3EV_07260; fumarate hydratase, class II: fumC (ACI3EV_09760).
Step 7: (S)-Malate => Oxaloacetate. Reaction R00342 or R00361.

Reaction sequence 2 (genes listed for only part of it)
Step 1: Oxaloacetate + Acetyl-CoA <=> Citrate. Reaction R00351.
Step 2: Citrate <=> Isocitrate. Citrate <=> cis-Aconitate + H2O (R01325, EC 4.2.1.3). Catalysed by aconitate hydratase 2 / 2-methylisocitrate dehydratase: acnB (ACI3EV_09355). Then: Isocitrate <=> cis-Aconitate + H2O (R01900, EC 4.2.1.3). Catalysed by aconitate hydratase 2 / 2-methylisocitrate dehydratase: acnB. Alternatively: Citrate <=> Isocitrate (R01324, EC 4.2.1.3). Catalysed by aconitate hydratase 2 / 2-methylisocitrate dehydratase: acnB.
Step 3: Isocitrate => 2-Oxoglutarate. Isocitrate + NADP+ <=> Oxalosuccinate + NADPH + H+ (R01899, EC 1.1.1.42). Catalysed by isocitrate dehydrogenase: icd (ACI3EV_02455). Then: Oxalosuccinate <=> 2-Oxoglutarate + CO2 (R00268, EC 1.1.1.42). Catalysed by isocitrate dehydrogenase: icd. Alternatively: Isocitrate + NADP+ <=> 2-Oxoglutarate + CO2 + NADPH + H+ (R00267, EC 1.1.1.42). Catalysed by isocitrate dehydrogenase: icd.

Reaction sequence 3
Step 1: Pyruvate + Thiamin diphosphate => 2-(alpha-Hydroxyethyl)thiamine diphosphate. Pyruvate + Thiamin diphosphate <=> 2-(alpha-Hydroxyethyl)thiamine diphosphate + CO2 (R00014, EC 1.2.4.1). Catalysed by pyruvate dehydrogenase E1 component: aceE (ACI3EV_06400).
Step 2: 2-(alpha-Hydroxyethyl)thiamine diphosphate + Enzyme N6-(lipoyl)lysine <=> [Dihydrolipoyllysine-residue acetyltransferase] S-acetyldihydrolipoyllysine + Thiamin diphosphate (R03270, EC 1.2.4.1). Catalysed by pyruvate dehydrogenase E1 component: aceE.
Step 3: [Dihydrolipoyllysine-residue acetyltransferase] S-acetyldihydrolipoyllysine <=> Acetyl-CoA + Enzyme N6-(dihydrolipoyl)lysine. Acetyl-CoA + Enzyme N6-(dihydrolipoyl)lysine <=> CoA + [Dihydrolipoyllysine-residue acetyltransferase] S-acetyldihydrolipoyllysine (R02569, EC 2.3.1.12). Catalysed by pyruvate dehydrogenase E2 component (dihydrolipoyllysine-residue acetyltransferase): aceF (ACI3EV_06405).
Alternative to steps 1-3: Pyruvate => Acetyl-CoA. Pyruvate + CoA + NAD+ <=> Acetyl-CoA + CO2 + NADH + H+ (R00209, EC 1.2.1.104). Catalysed by pyruvate dehydrogenase E1 component: aceE; dihydrolipoyl dehydrogenase: lpdA; pyruvate dehydrogenase E2 component (dihydrolipoyllysine-residue acetyltransferase): aceF.
Step 4: Enzyme N6-(dihydrolipoyl)lysine <=> Enzyme N6-(lipoyl)lysine. Reaction R07618 (lpdA), as in step 3 of reaction sequence 1.

Name of this pathway: Citrate cycle (TCA cycle) - Allobrachymonas wangyanguii
KEGG pathway bwn00020
Class: Metabolism > Carbohydrate metabolism

Modules complete in this genome
Citrate cycle, first carbon oxidation, oxaloacetate => 2-oxoglutarate (M00010)
Citrate cycle, second carbon oxidation, 2-oxoglutarate => oxaloacetate (M00011)
Pyruvate oxidation, pyruvate => acetyl-CoA (M00307)
